(R)-pantothenate biosynthesis in Spirochaeta africana DSM 8902

Class: Cofactor biosynthesis. Proteins placed by automatic annotation (unreviewed entries).

Sub-pathway: (R)-pantoate from 3-methyl-2-oxobutanoate
Step 1 of 2: 3-methyl-2-oxobutanoate hydroxymethyltransferase (EC 2.1.2.11). Genes: panB (Spiaf_2830, H9UMW1)
  (6R)-5,10-methylene-5,6,7,8-tetrahydrofolate + 3-methyl-2-oxobutanoate + H2O = 2-dehydropantoate + (6S)-5,6,7,8-tetrahydrofolate [RHEA:11824]

Sub-pathway: beta-alanine from L-aspartate
Step 1 of 1: aspartate 1-decarboxylase (EC 4.1.1.11). Genes: panD (Spiaf_2827, H9UMV8)
  L-aspartate + H(+) = beta-alanine + CO2 [RHEA:19497]

Sub-pathway: (R)-pantothenate from (R)-pantoate and beta-alanine
Step 1 of 1: pantoate--beta-alanine ligase (AMP-forming) (EC 6.3.2.1). Genes: panC (Spiaf_2829, H9UMW0)
  (R)-pantoate + beta-alanine + ATP = (R)-pantothenate + AMP + diphosphate + H(+) [RHEA:10912]
